Organism: Tinamus guttatus. Proteins placed by automatic annotation (unreviewed entries).

Sub-pathway: protoheme from protoporphyrin-IX
Step 1 of 1: protoporphyrin ferrochelatase (EC 4.98.1.1). Genes: N309_03825 (A0A099ZH21)
  heme b + 2 H(+) = protoporphyrin IX + Fe(2+) [RHEA:22584]

Pathway: protoheme biosynthesis (porphyrin-containing compound metabolism) in Tinamus guttatus.
